One subsystem of EMBL GEMs Ornithinibacillus californiensis DSM 16628, a genome-scale metabolic model of Ornithinibacillus californiensis DSM 16628: 7 reactions and 7 genes.
The model file names no subsystems; reactions are grouped by the subsystem or pathway that their identifiers have in BiGG, VMH, KEGG or MetaCyc, so a group may be only a fragment of its pathway.

1. Acetate kinase, EC 2.7.2.15
   Acetate + ATP <=> Acetyl phosphate + ADP  (cytosol)
   Genes: WP_047985102.1

2. Phosphotransacetylase, EC 2.3.1.8
   Acetyl-CoA + Phosphate <=> Acetyl phosphate + CoA  (cytosol)
   Genes: WP_047983826.1

3. Acetyl-CoA synthetase, EC 6.2.1.1
   Acetate + ATP + CoA => Acetyl-CoA + AMP + Diphosphate  (cytosol)
   Genes: WP_047983063.1 or WP_047983508.1 or (WP_047983508.1 and WP_047983514.1)

4. Succinyl-CoA:acetate CoA transferase, EC 2.8.3.18
   Acetate + Succinyl-CoA <=> Acetyl-CoA + Succinate  (cytosol)
   Genes: WP_047985752.1

5. Aldose reductase (acetol)
   Acetol + H+ + NADPH => (S)-Propane-1,2-diol + NADP+  (cytosol)

6. Alcohol dehydrogenase  reverse rxn  acetaldehyde   ethanol, EC 1.1.1.71
   Acetaldehyde + H+ + NADH => Ethanol + NAD+  (cytosol)
   Genes: WP_047985521.1

7. Alcohol dehydrogenase (ethanol), EC 1.1.1.71
   Ethanol + NAD+ <=> Acetaldehyde + H+ + NADH  (cytosol)
   Genes: WP_047985521.1

Subsystem: Pyruvate metabolism